# Protein modification > phosphorylation > TKL protein kinase superfamily > protein kinase (C-Lectin)

Organism: Phyllostachys edulis
Source: MapMan bin assignment (PLAZA 5.0)

Genes assigned to this bin (3):
- PH02Gene45504
- PH02Gene06397
- PH02Gene38345

Identifier: 18.4.1.27
Parent bin: Protein modification > phosphorylation > TKL protein kinase superfamily
